Organism: Chlamydomonas reinhardtii
Source: MapMan bin assignment (PLAZA 5.0)

Genes assigned to this bin (1):
- CHLRE_04g220700v5 (uncharacterized protein)

MapMan bin: Chromatin organisation > post-translational histone modification > histone phosphorylation > protein kinase (AURORA)
Identifier: 12.3.5.1
Parent bin: Chromatin organisation > post-translational histone modification > histone phosphorylation
